Glycosylphosphatidylinositol-anchor biosynthesis in Nippostrongylus brasiliensis

Class: Glycolipid biosynthesis. Proteins placed by automatic annotation (unreviewed entries).

Other members. Genes: NBR_LOCUS1813 (A0A0N4XH10), NBR_LOCUS3783 (A0A0N4XMN0), NBR_LOCUS5739 (A0A0N4XT46), NBR_LOCUS5748 (A0A0N4XT54), NBR_LOCUS10297 (A0A0N4Y3C5), NBR_LOCUS10740 (A0A0N4Y4C5), NBR_LOCUS12112 (A0A0N4Y7H6), NBR_LOCUS14114 (A0A0N4YC61), NBR_LOCUS16183 (A0A0N4YH65), NBR_LOCUS17597 (A0A0N4YKL7), NBR_LOCUS19373 (A0A0N4YQ48), NBR_LOCUS21442 (A0A0N4YW19), NBR_LOCUS566 (A0A158QWN6), NBR_LOCUS15504 (A0A158R2C0), NBR_LOCUS20225 (A0A3P7BB91)
